L-proline biosynthesis in Candidatus Aramenus sulfurataquae

Class: Amino-acid biosynthesis. Proteins placed by automatic annotation (unreviewed entries).

Sub-pathway: L-proline from L-glutamate 5-semialdehyde
Step 1 of 1: pyrroline-5-carboxylate reductase (EC 1.5.1.2). Genes: proC (ASUL_04099, W7KJY9)
  L-proline + NAD(+) = (S)-1-pyrroline-5-carboxylate + NADH + 2 H(+) [RHEA:14105]
  L-proline + NADP(+) = (S)-1-pyrroline-5-carboxylate + NADPH + 2 H(+) [RHEA:14109]
